Path2Models BMID000000142220: Carbon fixation pathways in prokaryotes
Organism: Octadecabacter antarcticus 307
35 reactions and 66 genes.
The model assigns no subsystems; reactions are grouped by the KEGG pathway of their KEGG reaction, so a group may be only a fragment of its pathway. Arrows are two-way because the pipeline did not curate directions.

reaction | equation | compartment | EC | gene rule | PMID
MNXR4958_i: Succinate:CoA ligase (ADP-forming) | ADP + phosphate + succinyl-CoA(5-) <-> CoA + succinate(2-) + ATP | intracellular | 6.2.1.4, 6.2.1.5 | OAN307_c41560 or OAN307_c41580 | -
MNXR55430_i: Succinate:(acceptor) oxidoreductase | H(+) + succinate(2-) + FAD <-> H(+) + FADH2 + fumarate(2-) | intracellular | 1.3.5.1, 1.3.99.1 | OAN307_c36150 or OAN307_c41430 or OAN307_c41450 or OAN307_c41460 or OAN307_c41470 | -
MNXR2338_i: (S)-malate hydro-lyase (fumarate-forming) | H2O + fumarate(2-) <-> (S)-malate | intracellular | 4.2.1.2 | OAN307_c33390 | -
MNXR3464_i: (S)-malate:NAD+ oxidoreductase | H(+) + NADH(2-) + oxaloacetate <-> NAD(+) + (S)-malate | intracellular | 1.1.1.299, 1.1.1.37, 1.1.1.38 | OAN307_c41550 | -
MNXR14596_i: succinyl-CoA:malate CoA-transferase | succinyl-CoA(5-) + (S)-malate <-> (S)-malyl-CoA + succinate(2-) | intracellular | 2.8.3.- | OAN307_c41560 or OAN307_c41580 | -
MNXR2899_i: (S)-3-Hydroxybutanoyl-CoA:NAD+ oxidoreductase | H(+) + NADH(2-) + acetoacetyl-CoA(4-) <-> (S)-3-hydroxybutanoyl-CoA(4-) + NAD(+) | intracellular | 1.1.1.157, 1.1.1.211, 1.1.1.35 | OAN307_c36930 or OAN307_c03190 | -
MNXR1863_i: (S)-3-Hydroxybutanoyl-CoA hydro-lyase | H2O + crotonoyl-CoA(4-) <-> (S)-3-hydroxybutanoyl-CoA(4-) | intracellular | 4.2.1.-, 4.2.1.116, 4.2.1.17, 4.2.1.55 | OAN307_c36930 or OAN307_c48770 | -
MNXR3644_i: 5-methyltetrahydrofolate:NAD+ oxidoreductase | H(+) + NADH(2-) + (6R)-5,10-methylenetetrahydrofolate <-> 5-methyltetrahydrofolate(2-) + NAD(+) | intracellular | 1.5.1.20 | OAN307_c23830 or OAN307_c34420 | -
MNXR30609_i: isocitrate hydro-lyase (cis-aconitate-forming) | H2O + cis-aconitate(3-) <-> isocitrate(3-) | intracellular | 4.2.1.3 | OAN307_c21730 | -
MNXR31729_i: Isocitrate:NADP+ oxidoreductase (decarboxylating) | CO(2) + 2-oxoglutarate + NADPH <-> NADP(+) + isocitrate(3-) | intracellular | 1.1.1.42 | OAN307_c35850 | -
MNXR8994_i: 3-oxopropanoate:NADP+ oxidoreductase (CoA-malonylating) | H(+) + malonyl-CoA(5-) + NADPH <-> CoA + 3-oxopropanoate + NADP(+) | intracellular | 1.2.1.-, 1.2.1.18, 1.2.1.75 | OAN307_c28490 | -
MNXR3642_i: 5,10-methylenetetrahydrofolate:NADP+ oxidoreductase | (6R)-5,10-methylenetetrahydrofolate + NADP(+) <-> (6R)-5,10-methenyltetrahydrofolate + NADPH | intracellular | 1.5.1.5 | OAN307_c08980 | -
MNXR3641_i: 5,10-Methenyltetrahydrofolate 5-hydrolase (decyclizing) | H2O + (6R)-5,10-methenyltetrahydrofolate <-> H(+) + 10-formyltetrahydrofolate(2-) | intracellular | 3.5.4.9, 6.3.4.3 | OAN307_c08980 | -
MNXR2319_i: Formate:tetrahydrofolate ligase (ADP-forming) | ATP + formate + (6S)-5,6,7,8-tetrahydrofolate <-> 10-formyltetrahydrofolate(2-) + ADP + phosphate | intracellular | 3.5.4.9, 6.3.4.3 | OAN307_c08970 or OAN307_c33650 or OAN307_c46110 | -
MNXR6148_i: formate:NADP+ oxidoreductase | formate + NADP(+) <-> CO(2) + NADPH | intracellular | 1.2.1.2, 1.2.1.43 | OAN307_c16700 or OAN307_c16710 or OAN307_c16720 or OAN307_c16740 | -
MNXR8397_i: carbon-monoxide,water:ferredoxin oxidoreductase | CO(2) + reduced ferredoxin <-> oxidized ferredoxin + H2O + carbon monoxide(1+) | intracellular | 1.2.7.4 | OAN307_c07520 or OAN307_c07530 or OAN307_c07890 or OAN307_c07900 or OAN307_c32790 or OAN307_c32810 | -
MNXR56605_i: pyruvate:ferredoxin 2-oxidoreductase (CoA-acetylating) | H(+) + CO(2) + reduced ferredoxin + acetyl-CoA(4-) <-> CoA + oxidized ferredoxin + pyruvate | intracellular | 1.2.7.-, 1.2.7.1 | OAN307_c19450 or OAN307_c27930 or OAN307_c27940 or OAN307_c27950 or OAN307_c28590 or OAN307_c34970 or OAN307_c34980 or OAN307_c35010 or OAN307_c41630 | -
MNXR3972_i: 2-oxoglutarate:ferredoxin oxidoreductase (decarboxylating) | 2 H(+) + CO(2) + 2 reduced ferredoxin + succinyl-CoA(5-) <-> CoA + 2 oxidized ferredoxin + 2-oxoglutarate | intracellular | 1.2.7.3 | OAN307_c28590 or OAN307_c41600 or OAN307_c41610 or OAN307_c41630 | -
MNXR4112_i: Pyruvate:carbon-dioxide ligase (ADP-forming) | pyruvate + ATP + bicarbonate <-> H(+) + oxaloacetate + ADP + phosphate | intracellular | 6.4.1.1 | OAN307_c11750 | -
MNXR389_i: acetyl-CoA:oxaloacetate C-acetyltransferase [(pro-S)-carboxymethyl-forming, ADP-phosphorylating] | CoA + citrate + ATP <-> acetyl-CoA(4-) + oxaloacetate + ADP + phosphate | intracellular | 2.3.3.8, 4.1.3.6 | OAN307_c22050 | -
MNXR453_i: Acetate:CoA ligase (AMP-forming) | diphosphate(3-) + AMP + acetyl-CoA(4-) <-> CoA + acetate + ATP | intracellular | 6.2.1.1 | OAN307_c12770 | -
MNXR390_i: ATP:acetate phosphotransferase | acetyl phosphate(2-) + ADP <-> acetate + ATP | intracellular | 2.7.2.1, 2.7.2.15 | OAN307_c06220 | -
MNXR341_i: Acetyl-CoA:acetyl-CoA C-acetyltransferase | CoA + acetoacetyl-CoA(4-) <-> 2 acetyl-CoA(4-) | intracellular | 2.3.1.16, 2.3.1.9 | OAN307_c01600 or OAN307_c07960 or OAN307_c33950 or OAN307_c36920 or OAN307_c47790 | -
MNXR4502_i: acetyl-CoA:phosphate acetyltransferase | CoA + acetyl phosphate(2-) <-> acetyl-CoA(4-) + phosphate | intracellular | 2.3.1.8 | OAN307_c06230 | -
MNXR358_i: Acetyl-CoA:carbon-dioxide ligase (ADP-forming) | H(+) + malonyl-CoA(5-) + ADP + phosphate <-> acetyl-CoA(4-) + ATP + bicarbonate | intracellular | 6.4.1.2 | OAN307_c02210 or OAN307_c04970 or OAN307_c07780 or OAN307_c12740 or OAN307_c12750 | -
MNXR4384_i: Propanoyl-CoA:carbon-dioxide ligase (ADP-forming) | H(+) + (S)-methylmalonyl-CoA(5-) + ADP + phosphate <-> ATP + bicarbonate + propionyl-CoA(4-) | intracellular | 6.4.1.3 | OAN307_c11430 or OAN307_c11470 | -
MNXR4381_i: phosphate:oxaloacetate carboxy-lyase (adding phosphate;phosphoenolpyruvate-forming) | H(+) + oxaloacetate + phosphate <-> CO(2) + H2O + phosphoenolpyruvate | intracellular | 4.1.1.31 | OAN307_c03110 | -
MNXR4389_i: ATP:pyruvate,phosphate phosphotransferase | pyruvate + ATP + phosphate <-> H(+) + diphosphate(3-) + AMP + phosphoenolpyruvate | intracellular | 2.7.9.1 | OAN307_c15440 | -
MNXR4414_i: ATP:pyruvate,water phosphotransferase | H2O + pyruvate + ATP <-> 2 H(+) + AMP + phosphoenolpyruvate + phosphate | intracellular | 2.7.9.2 | OAN307_c02300 | -
MNXR443_i: citrate hydro-lyase (cis-aconitate-forming) | H2O + cis-aconitate(3-) <-> citrate | intracellular | 4.2.1.3, 4.2.1.4 | OAN307_c21730 | -
MNXR3604_i: (R)-Methylmalonyl-CoA CoA-carbonylmutase | succinyl-CoA(5-) <-> (R)-methylmalonyl-CoA(5-) | intracellular | 5.4.99.2 | OAN307_c11500 | -
MNXR3601_i: Methylmalonyl-CoA epimerase | (R)-methylmalonyl-CoA(5-) <-> (S)-methylmalonyl-CoA(5-) | intracellular | 5.1.99.1 | OAN307_c10010 | -
MNXR4458_i: 3-Hydroxypropionyl-CoA hydro-lyase | H2O + acryloyl-CoA(4-) <-> 3-hydroxypropanoyl-CoA(4-) | intracellular | 4.2.1.116, 4.2.1.17 | OAN307_c36930 | -
MNXR59771_i: R05076 | H2O + mesaconyl-C1-CoA <-> (2R,3S)-β-methylmalyl-CoA | intracellular | - | OAN307_c41490 | -
MNXR61082_i: (3S)-citramalyl-CoA hydro-lyase (mesaconyl-C4-CoA-forming) | (3S)-citramalyl-CoA(5-) <-> mesaconyl-C4-CoA + H2O | intracellular | - | OAN307_c05440 | -